AMP biosynthesis via salvage pathway in Pseudomonas xionganensis

Class: Purine metabolism. Proteins placed by automatic annotation (unreviewed entries).

Sub-pathway: AMP from ADP
Step 1 of 1: adenylate kinase (EC 2.7.4.3). Genes: adk (GJV18_13690, A0A6I4L0V7)
  AMP + ATP = 2 ADP [RHEA:12973]

Sub-pathway: AMP from adenine
Step 1 of 1: adenine phosphoribosyltransferase (EC 2.4.2.7). Genes: apt (GJV18_09950, A0A6I4KSU2)
  AMP + diphosphate = 5-phospho-alpha-D-ribose 1-diphosphate + adenine [RHEA:16609]
